# Starch and sucrose metabolism - Jeotgalibacillus malaysiensis
KEGG pathway jeo00500
Organism: Jeotgalibacillus malaysiensis (Prokaryotes > Bacteria > Bacilli > Jeotgalibacillus)
The steps and any description are KEGG's general ones. This genome's genes are matched to them by orthology.
Class: Metabolism > Carbohydrate metabolism

Glycogen biosynthesis, glucose-1P => glycogen/starch (module M00854, complete in this genome):
1) D-Glucose 1-phosphate => UDP-glucose. UTP + D-Glucose 1-phosphate <=> Diphosphate + UDP-glucose (R00289, EC 2.7.7.9). Catalysed by UTP--glucose-1-phosphate uridylyltransferase: JMA_28930, JMA_34010.
2) UDP-glucose => Amylose. Reaction R00292. No gene is listed for this step.
3) From the substrate of step 1: D-Glucose 1-phosphate => ADP-glucose. ATP + D-Glucose 1-phosphate <=> Diphosphate + ADP-glucose (R00948, EC 2.7.7.27). Catalysed by glucose-1-phosphate adenylyltransferase: JMA_11390, JMA_11400.
4) ADP-glucose => Amylose. ADP-glucose + Amylose <=> ADP + Amylose (R02421, EC 2.4.1.21). Catalysed by starch synthase: JMA_11380.
5) Amylose <=> Starch (R02110, EC 2.4.1.18). Catalysed by 1,4-alpha-glucan branching enzyme: JMA_11410.

Glycogen degradation, glycogen => glucose-6P (module M00855, partly present):
1) Starch => D-Glucose 1-phosphate. Starch + Orthophosphate <=> Amylose + D-Glucose 1-phosphate (R02111, EC 2.4.1.1). Catalysed by glycogen phosphorylase: JMA_11370; pullulanase: JMA_07810, JMA_33460, JMA_43190.
2) D-Glucose 1-phosphate <=> D-Glucose 6-phosphate (R08639, EC 5.4.2.2). Catalysed by phosphoglucomutase: JMA_12960.

Further reactions:
- D-Glucose => D-Glucose 6-phosphate. ATP + D-Glucose <=> ADP + D-Glucose 6-phosphate (R00299, EC 2.7.1.2). Catalysed by glucokinase: JMA_21370.
- D-Glucose 6-phosphate <=> D-Fructose 6-phosphate (R00771, EC 5.3.1.9). Catalysed by glucose-6-phosphate isomerase: JMA_25610.
- alpha,alpha'-Trehalose 6-phosphate => D-Glucose + D-Glucose 6-phosphate. H2O + alpha,alpha'-Trehalose 6-phosphate <=> D-Glucose + D-Glucose 6-phosphate (R00837, EC 3.2.1.93). Catalysed by trehalose-6-phosphate hydrolase: JMA_28450.
- alpha,alpha-Trehalose => alpha,alpha'-Trehalose 6-phosphate. alpha,alpha-Trehalose + Protein N(pi)-phospho-L-histidine <=> alpha,alpha'-Trehalose 6-phosphate + Protein histidine (R02780, EC 2.7.1.201). Catalysed by sugar PTS system EIIA component: JMA_19110; trehalose PTS system EIIBC or EIIBCA component: JMA_28440.
- Cellobiose => D-Glucose. Cellobiose + H2O <=> 2 D-Glucose (R00306, EC 3.2.1.21). Catalysed by beta-glucosidase: JMA_34740.
- Cellodextrin => Cellobiose + D-Glucose. Cellodextrin + (n-2) H2O <=> (n-2) D-Glucose + Cellobiose (R02887, EC 3.2.1.21). Catalysed by beta-glucosidase: JMA_34740.
- Starch <=> Dextrin + Maltose (R02112, EC 3.2.1.1, 3.2.1.133). Catalysed by alpha-amylase: JMA_33490; cyclomaltodextrinase / maltogenic alpha-amylase / neopullulanase: JMA_13850.
- Maltose => D-Glucose. Maltose + H2O <=> 2 D-Glucose (R00028, EC 3.2.1.20). Catalysed by alpha-glucosidase: JMA_13070.
- Maltose => Maltose 6'-phosphate. Protein N(pi)-phospho-L-histidine + Maltose <=> Protein histidine + Maltose 6'-phosphate (R04111, EC 2.7.1.208). Catalysed by sugar PTS system EIIA component: JMA_19110; maltose PTS system EIICB or EIICBA component: JMA_31330.
- Maltose 6'-phosphate => Maltose. Maltose 6'-phosphate + H2O <=> Maltose + Orthophosphate (R10486, EC 3.1.3.90). Catalysed by maltose 6'-phosphate phosphatase: JMA_31340.
- Dextrin => D-Glucose. Dextrin + H2O <=> D-Glucose + Dextrin (R01791, EC 3.2.1.10). Catalysed by oligo-1,6-glucosidase: JMA_28730, JMA_34840.
- Cyclomaltodextrin => Maltodextrin. Cyclomaltodextrin + H2O <=> Maltodextrin (R03122, EC 3.2.1.54). Catalysed by cyclomaltodextrinase / maltogenic alpha-amylase / neopullulanase: JMA_13850.
- Maltodextrin => Maltose. Maltodextrin + H2O <=> Maltose (R11262, EC 3.2.1.1, 3.2.1.133). Catalysed by alpha-amylase: JMA_33490; cyclomaltodextrinase / maltogenic alpha-amylase / neopullulanase: JMA_13850.
- Sucrose => D-Glucose + D-Fructose. Sucrose + H2O <=> D-Fructose + D-Glucose (R00801, EC 3.2.1.10, 3.2.1.20, 3.2.1.26). Catalysed by oligo-1,6-glucosidase: JMA_28730, JMA_34840; alpha-glucosidase: JMA_13070; beta-fructofuranosidase: JMA_05860, JMA_06410.
- D-Fructose => D-Fructose 6-phosphate. ATP + D-Fructose <=> ADP + D-Fructose 6-phosphate (R00760, EC 2.7.1.4). Catalysed by fructokinase: JMA_31160.
- Sucrose => Sucrose 6-phosphate. Sucrose + Protein N(pi)-phospho-L-histidine <=> Sucrose 6-phosphate + Protein histidine (R00811, EC 2.7.1.211). Catalysed by sucrose PTS system EIIBCA or EIIBC component: JMA_06400.
- Sucrose 6-phosphate => D-Fructose + D-Glucose 6-phosphate. Sucrose 6-phosphate + H2O <=> D-Fructose + D-Glucose 6-phosphate (R03921, EC 3.2.1.26). Catalysed by beta-fructofuranosidase: JMA_05860, JMA_06410.
- Isomaltose => D-Glucose. Isomaltose + H2O <=> alpha-D-Glucose + D-Glucose (R01718, EC 3.2.1.10). Catalysed by oligo-1,6-glucosidase: JMA_28730, JMA_34840.
- beta-D-Glucoside => D-Glucose. beta-D-Glucoside + H2O <=> D-Glucose + ROH (R03527, EC 3.2.1.21). Catalysed by beta-glucosidase: JMA_34740.

Modules complete in this genome:
- Glycogen biosynthesis, glucose-1P => glycogen/starch (M00854)
